L-alanine degradation II (to D-lactate) in Penicillium nalgiovense
Subsystem of Pnalgiovense (Penicillium-GEMs), a genome-scale metabolic model of Penicillium nalgiovense. It holds 3 reactions and 3 genes.
The model file names no subsystems; reactions are grouped by the subsystem or pathway that their identifiers have in BiGG, VMH, KEGG or MetaCyc, so a group may be only a fragment of its pathway.

reaction | equation | compartment | EC | gene rule | PMID
GLUTAMATE-DEHYDROGENASE-RXN: no name ENZRXN-13519 | L-glutamate + H2O + NAD+ <=> ammonium + NADH + 2-oxoglutarate + H+ | CCO-CYTOSOL | - | PENSP3T00000004417 | -
ALANINE-AMINOTRANSFERASE-RXN: no name ENZRXN-13592 | L-alanine + 2-oxoglutarate <=> L-glutamate + pyruvate | CCO-CYTOSOL | - | PENSP3T00000000060 | -
DLACTDEHYDROGNAD-RXN: no name ENZRXN-261 | NADH + pyruvate + H+ => (R)-lactate + NAD+ | CCO-CYTOSOL | - | PENSP3T00000004180 | -